One subsystem of Gut microbiome atlas model msp_1063c, a genome-scale metabolic model of Peptostreptococcus sp. MV1 (metagenomic species pangenome msp_1063c): 4 reactions.
The model file names no subsystems; reactions are grouped by the subsystem or pathway that their identifiers have in BiGG, VMH, KEGG or MetaCyc, so a group may be only a fragment of its pathway.

- D-arabino-6-Phospho-hex-3-ulose <-> D-fructose-6-phosphate in the cytosol. rxn03644 (EC 5.-.-.-), no gene assigned.
- ATP + D-fructose-6-phosphate -> ADP + D-fructose-1,6-bisphosphate in the cytosol. ATP:D-fructose-6-phosphate 1-phosphotransferase (EC 2.7.1.11), no gene assigned.
- H2O + D-fructose-1,6-bisphosphate -> Phosphate + H+ + D-fructose-6-phosphate in the cytosol. D-Fructose-1,6-bisphosphate 1-phosphohydrolase (EC 3.1.3.11), no gene assigned.
- D-fructose-1,6-bisphosphate <-> Glycerone-phosphate + Glyceraldehyde3-phosphate in the cytosol. D-Fructose-1,6-bisphosphate D-glyceraldehyde-3-phosphate-lyase (EC 4.1.2.13), no gene assigned.

Subsystem: Methane metabolism